# Pyrimidine metabolism - Brugia malayi (filaria)
KEGG pathway bmy00240
Organism: Brugia malayi (filaria) (Eukaryotes > Animals > other Ecdysozoa > Nematodes)
Derived from the reference map by orthology, which does not show that the pathway is active here.
Class: Metabolism > Nucleotide metabolism

[Pyrimidine ribonucleotide biosynthesis, UMP => UDP/UTP,CDP/CTP (module M00052, complete in this genome)]
Step 1: UMP <=> UDP. ATP + UMP <=> ADP + UDP (R00158, EC 2.7.4.14). Catalysed by UMP-CMP kinase: Bm3965 (BM_BM3965).
Step 2: UDP <=> UTP. ATP + UDP <=> ADP + UTP (R00156, EC 2.7.4.6). Catalysed by nucleoside-diphosphate kinase: Bma-ndk-1 (BM_BM13781), Bm8255 (BM_BM8255).
Step 3: UTP => CTP. ATP + UTP + Ammonia <=> ADP + Orthophosphate + CTP (R00571, EC 6.3.4.2). Catalysed by CTP synthase: Bma-ctps-1 (BM_BM13944). Alternatively: ATP + UTP + L-Glutamine + H2O <=> ADP + Orthophosphate + CTP + L-Glutamate (R00573, EC 6.3.4.2). Catalysed by CTP synthase: Bma-ctps-1.
Step 4: CTP <=> CDP. ATP + CDP <=> ADP + CTP (R00570, EC 2.7.4.6). Catalysed by nucleoside-diphosphate kinase: Bma-ndk-1, Bm8255.

[Deoxyribonucleotide biosynthesis, ADP/GDP/CDP/UDP => dATP/dGTP/dCTP/dUTP (module M00053, complete in this genome)]
Step 1: ADP => dADP. dADP + Thioredoxin disulfide + H2O <=> Thioredoxin + ADP (R02017, EC 1.17.4.1). Catalysed by ribonucleoside-diphosphate reductase subunit M1: Bma-rnr-1 (BM_BM13811); ribonucleoside-diphosphate reductase subunit M2: Bma-rnr-2 (BM_BM13873).
Step 2: dADP => dATP. ATP + dADP <=> ADP + dATP (R01137, EC 2.7.4.6). Catalysed by nucleoside-diphosphate kinase: Bma-ndk-1, Bm8255.
Step 3: New starting compound: GDP => dGDP. dGDP + Thioredoxin disulfide + H2O <=> GDP + Thioredoxin (R02019, EC 1.17.4.1). Catalysed by ribonucleoside-diphosphate reductase subunit M1: Bma-rnr-1; ribonucleoside-diphosphate reductase subunit M2: Bma-rnr-2.
Step 4: dGDP => dGTP. ATP + dGDP <=> ADP + dGTP (R01857, EC 2.7.4.6). Catalysed by nucleoside-diphosphate kinase: Bma-ndk-1, Bm8255.
Step 5: New starting compound: CDP => dCDP. dCDP + Thioredoxin disulfide + H2O <=> Thioredoxin + CDP (R02024, EC 1.17.4.1). Catalysed by ribonucleoside-diphosphate reductase subunit M1: Bma-rnr-1; ribonucleoside-diphosphate reductase subunit M2: Bma-rnr-2.
Step 6: dCDP <=> dCTP. ATP + dCDP <=> ADP + dCTP (R02326, EC 2.7.4.6). Catalysed by nucleoside-diphosphate kinase: Bma-ndk-1, Bm8255.
Step 7: New starting compound: UDP => dUDP. dUDP + Thioredoxin disulfide + H2O <=> Thioredoxin + UDP (R02018, EC 1.17.4.1). Catalysed by ribonucleoside-diphosphate reductase subunit M1: Bma-rnr-1; ribonucleoside-diphosphate reductase subunit M2: Bma-rnr-2.
Step 8: dUDP <=> dUTP. ATP + dUDP <=> ADP + dUTP (R02331, EC 2.7.4.6). Catalysed by nucleoside-diphosphate kinase: Bma-ndk-1, Bm8255.

[Pyrimidine deoxyribonucleotide biosynthesis, UDP => dTTP (module M00938, partly present)]
Step 1: UDP => dUDP. Reaction R02018 (Bma-rnr-1, Bma-rnr-2), as in step 7 of module M00053.
Step 2: dUDP <=> dUTP. Reaction R02331 (Bma-ndk-1, Bm8255), as in step 8 of module M00053.
Step 3: dUTP => dUMP. dUTP + H2O <=> dUMP + Diphosphate (R02100, EC 3.6.1.23). Catalysed by dUTP diphosphatase: Bma-dut-1 (BM_BM4846).
Step 4: dUMP => dTMP. Reaction R02101 or R06613. No gene is listed for this step.
Step 5: dTMP => dTDP. ATP + dTMP <=> ADP + dTDP (R02094, EC 2.7.4.9). Catalysed by dTMP kinase: Bma-dtmk-1 (BM_BM15).
Step 6: dTDP <=> dTTP. ATP + dTDP <=> ADP + dTTP (R02093, EC 2.7.4.6). Catalysed by nucleoside-diphosphate kinase: Bma-ndk-1, Bm8255.

[Further reactions]
* Orotate + 5-Phospho-alpha-D-ribose 1-diphosphate <=> Orotidine 5'-phosphate. Orotidine 5'-phosphate + Diphosphate <=> Orotate + 5-Phospho-alpha-D-ribose 1-diphosphate (R01870, EC 2.4.2.10). Catalysed by uridine monophosphate synthetase: Bm5636 (BM_BM5636).
* Orotidine 5'-phosphate => UMP. Orotidine 5'-phosphate <=> UMP + CO2 (R00965, EC 4.1.1.23). Catalysed by uridine monophosphate synthetase: Bm5636.
* UMP => Uridine. UMP + H2O <=> Uridine + Orthophosphate (R00963, EC 3.1.3.5). Catalysed by 5'-nucleotidase: Bm7091 (BM_BM7091), Bm16934 (BM_BM16934).
* Uridine => UMP. ATP + Uridine <=> ADP + UMP (R00964, EC 2.7.1.48). Catalysed by uridine kinase: Bm1677 (BM_BM1677), Bm3445 (BM_BM3445).
* Uridine => UMP. UTP + Uridine <=> UDP + UMP (R00967). Catalysed by uridine kinase: Bm1677, Bm3445.
* Uridine => UMP. GTP + Uridine <=> GDP + UMP (R00968, EC 2.7.1.48). Catalysed by uridine kinase: Bm1677, Bm3445.
* Uridine => UMP. ITP + Uridine <=> IDP + UMP (R00970). Catalysed by uridine kinase: Bm1677, Bm3445.
* Uridine => UMP. dGTP + Uridine <=> dGDP + UMP (R01880). Catalysed by uridine kinase: Bm1677, Bm3445.
* Uridine => UMP. dTTP + Uridine <=> dTDP + UMP (R02097). Catalysed by uridine kinase: Bm1677, Bm3445.
* Uridine => UMP. dCTP + Uridine <=> dCDP + UMP (R02327). Catalysed by uridine kinase: Bm1677, Bm3445.
* Uridine => UMP. dUTP + Uridine <=> dUDP + UMP (R02332). Catalysed by uridine kinase: Bm1677, Bm3445.
* UDP => UMP. UDP + H2O <=> UMP + Orthophosphate (R00155, EC 3.6.1.6). Catalysed by soluble calcium-activated nucleotidase 1: Bma-apy-1 (BM_BM3194).
* dUMP => dUDP. ATP + dUMP <=> ADP + dUDP (R02098, EC 2.7.4.9). Catalysed by dTMP kinase: Bma-dtmk-1.
* dUMP => Deoxyuridine. dUMP + H2O <=> Deoxyuridine + Orthophosphate (R02102, EC 3.1.3.5, 3.1.3.89). Catalysed by 5'-nucleotidase: Bm7091, Bm16934; 5'-deoxynucleotidase: Bm4114 (BM_BM4114).
* dTMP => Thymidine. dTMP + H2O <=> Thymidine + Orthophosphate (R01569, EC 3.1.3.5, 3.1.3.89). Catalysed by 5'-nucleotidase: Bm7091, Bm16934; 5'-deoxynucleotidase: Bm4114.
* Cytidine => CMP. ATP + Cytidine <=> ADP + CMP (R00513, EC 2.7.1.48). Catalysed by uridine kinase: Bm1677, Bm3445.
* CMP => Cytidine. CMP + H2O <=> Cytidine + Orthophosphate (R00511, EC 3.1.3.5, 3.1.3.91). Catalysed by 5'-nucleotidase: Bm7091, Bm16934; 7-methylguanosine nucleotidase: Bm11173 (BM_BM11173).
* Cytidine => CMP. UTP + Cytidine <=> UDP + CMP (R00516). Catalysed by uridine kinase: Bm1677, Bm3445.
* CMP <=> CDP. ATP + CMP <=> ADP + CDP (R00512, EC 2.7.4.14). Catalysed by UMP-CMP kinase: Bm3965.
* dCMP => dUMP. dCMP + H2O <=> dUMP + Ammonia (R01663, EC 3.5.4.12). Catalysed by dCMP deaminase: Bm7516 (BM_BM7516).
* dCMP => Deoxycytidine. dCMP + H2O <=> Deoxycytidine + Orthophosphate (R01664, EC 3.1.3.5, 3.1.3.89). Catalysed by 5'-nucleotidase: Bm7091, Bm16934; 5'-deoxynucleotidase: Bm4114.
* dCMP <=> dCDP. ATP + dCMP <=> ADP + dCDP (R01665, EC 2.7.4.14). Catalysed by UMP-CMP kinase: Bm3965.
* 2'-Deoxy-5-hydroxymethylcytidine-5'-diphosphate => 2'-Deoxy-5-hydroxymethylcytidine-5'-triphosphate. 2'-Deoxy-5-hydroxymethylcytidine-5'-diphosphate + ATP <=> 2'-Deoxy-5-hydroxymethylcytidine-5'-triphosphate + ADP (R00139, EC 2.7.4.6). Catalysed by nucleoside-diphosphate kinase: Bma-ndk-1, Bm8255.
* Cytidine => CMP. GTP + Cytidine <=> GDP + CMP (R00517, EC 2.7.1.48). Catalysed by uridine kinase: Bm1677, Bm3445.
* Cytidine => CMP. dATP + Cytidine <=> dADP + CMP (R01548). Catalysed by uridine kinase: Bm1677, Bm3445.
* Cytidine => CMP. dGTP + Cytidine <=> dGDP + CMP (R02091). Catalysed by uridine kinase: Bm1677, Bm3445.
* Cytidine => CMP. dCTP + Cytidine <=> dCDP + CMP (R02371). Catalysed by uridine kinase: Bm1677, Bm3445.
* Cytidine => CMP. dUTP + Cytidine <=> dUDP + CMP (R02372). Catalysed by uridine kinase: Bm1677, Bm3445.
* P1,P4-Bis(5'-uridyl) tetraphosphate => UTP. P1,P4-Bis(5'-uridyl) tetraphosphate + H2O <=> UTP + UMP (R00969, EC 3.6.1.17). Catalysed by bis(5'-nucleosidyl)-tetraphosphatase: Bma-ndx-4 (BM_BM6409).

[Compounds on the reference map, across all species]
UDP; DNA; RNA; CMP; CTP; L-Glutamine; UTP; Urea; beta-Alanine; UMP; Uracil; CDP; 5-Phospho-alpha-D-ribose 1-diphosphate; Carbamoyl phosphate; Thymine; Thymidine; 3-Oxopropanoate; dCMP; Orotate; Uridine; (S)-Dihydroorotate; dTDP; dTMP; dUMP; Cytosine; Malonate; 5,6-Dihydrouracil; N-Carbamoyl-L-aspartate; dCTP; dTTP; dUTP; Cytidine; Deoxyuridine; 2-Deoxy-D-ribose 1-phosphate; dCDP; Barbiturate; Deoxycytidine; 3',5'-Cyclic CMP; 3-Hydroxypropanoate; Orotidine 5'-phosphate; Pseudouridine 5'-phosphate; (R)-3-Amino-2-methylpropanoate; dUDP; 3'-UMP; Carbamate; Pseudouridine; Methylmalonate; 2',3'-Cyclic CMP; 2',3'-Cyclic UMP; 5-Methylcytosine; 3-Ureidopropionate; 5-Hydroxymethyldeoxycytidylate; 5-Methylbarbiturate; 3'-CMP; P1,P4-Bis(5'-uridyl) tetraphosphate; 2'-Deoxy-5-hydroxymethylcytidine-5'-diphosphate; 2'-Deoxy-5-hydroxymethylcytidine-5'-triphosphate; 3-Oxo-3-ureidopropanoate; (Z)-3-Ureidoacrylate peracid; (Z)-3-Peroxyaminoacrylate; Aminoacrylate; Ureidoacrylate; 3-Oxo-3-ureidoisobutyrate; (R)-5,6-Dihydrothymine; (R)-3-Ureidoisobutyrate; 3',5'-Cyclic UMP

[Modules complete in this genome]
* Pyrimidine ribonucleotide biosynthesis, UMP => UDP/UTP,CDP/CTP (M00052)
* Deoxyribonucleotide biosynthesis, ADP/GDP/CDP/UDP => dATP/dGTP/dCTP/dUTP (M00053)

[Related pathways]
* Pentose phosphate pathway; Arginine biosynthesis; Alanine, aspartate and glutamate metabolism; Valine, leucine and isoleucine degradation; beta-Alanine metabolism
